Organism: Rattus norvegicus (translated from human by orthology)
Modification: phosphorylation
Evidence: text mining, prediction, high-throughput screens or automatic expansion of pathway diagrams; not curated as such by hand; the effect may be indirect

Proteins and sites reported downstream:
Dnm1l: Ser617 [REACH; PMID 32339784]; Ser635 [REACH; PMID 32339784]

Upstream protein: A0A8I5Y1A4